UDP-alpha-D-glucuronate biosynthesis in Desulfitobacterium dehalogenans ATCC 51507

Class: Nucleotide-sugar biosynthesis. Proteins placed by automatic annotation (unreviewed entries).

Sub-pathway: UDP-alpha-D-glucuronate from UDP-alpha-D-glucose
Step 1 of 1: UDP-glucose 6-dehydrogenase (EC 1.1.1.22). Genes: Desde_1737 (I4A849)
  UDP-alpha-D-glucose + 2 NAD(+) + H2O = UDP-alpha-D-glucuronate + 2 NADH + 3 H(+) [RHEA:23596]
